Protein homeostasis > protein quality control > ER Quality Control (ERQC) machinery > BiP chaperone system
Triticum turgidum, MapMan bin assignment (PLAZA 5.0)

Identifier: 19.1.1.2
Parent bin: Protein homeostasis > protein quality control > ER Quality Control (ERQC) machinery
Child terms with annotated genes: Protein homeostasis > protein quality control > ER Quality Control (ERQC) machinery > BiP chaperone system > ERdj3B-BiP-SDF2 chaperone complex (11); Protein homeostasis > protein quality control > ER Quality Control (ERQC) machinery > BiP chaperone system > co-chaperone (P58/ERdj6) (2); Protein homeostasis > protein quality control > ER Quality Control (ERQC) machinery > BiP chaperone system > co-chaperone (ERdj7) (1); Protein homeostasis > protein quality control > ER Quality Control (ERQC) machinery > BiP chaperone system > nucleotide exchange factor (Grp170) (2); Protein homeostasis > protein quality control > ER Quality Control (ERQC) machinery > BiP chaperone system > nucleotide exchange factor (Sil1) (1)

Protein homeostasis > protein quality control > ER Quality Control (ERQC) machinery > BiP chaperone system > ERdj3B-BiP-SDF2 chaperone complex (11):
TRITD1Av1G040850, TRITD1Av1G054820, TRITD1Av1G054830, TRITD1Bv1G053460, TRITD1Bv1G063270, TRITD1Bv1G063310, TRITD7Av1G050910, TRITD7Av1G175880, TRITD7Av1G243980, TRITD7Bv1G025330, TRITD7Bv1G193040

Protein homeostasis > protein quality control > ER Quality Control (ERQC) machinery > BiP chaperone system > co-chaperone (P58/ERdj6) (2):
TRITD3Av1G287390, TRITD3Bv1G283280

Protein homeostasis > protein quality control > ER Quality Control (ERQC) machinery > BiP chaperone system > co-chaperone (ERdj7) (1):
TRITD3Bv1G000310

Protein homeostasis > protein quality control > ER Quality Control (ERQC) machinery > BiP chaperone system > nucleotide exchange factor (Grp170) (2):
TRITD6Av1G174000, TRITD6Bv1G161760

Protein homeostasis > protein quality control > ER Quality Control (ERQC) machinery > BiP chaperone system > nucleotide exchange factor (Sil1) (1):
TRITD5Av1G171780
